MapMan bin: RNA biosynthesis > transcriptional regulation > B3  transcription factor superfamily > transcription factor (REM)
Species: Allium sativum
Database: MapMan bin assignment (PLAZA 5.0)
Identifier: 15.5.5.2
Parent bin: RNA biosynthesis > transcriptional regulation > B3  transcription factor superfamily

Genes assigned to this bin (24):
Asa1G00745, Asa1G02667, Asa2G00063, Asa2G02603, Asa3G02977, Asa3G02978, Asa3G02979, Asa3G03364, Asa4G01495, Asa5G00294, Asa5G01977, Asa5G05930, Asa7G01257, Asa7G01270, Asa7G01272, Asa7G02457, Asa7G03387, Asa7G05526, Asa7G07505, Asa8G00127, Asa8G00343, Asa8G00506, Asa8G02908, Asa8G05445
